# Lipopolysaccharide biosynthesis - Burkholderia lata
KEGG pathway bur00540
Organism: Burkholderia lata (Prokaryotes > Bacteria > Betaproteobacteria > Burkholderia)
Genes are placed on KEGG's reference pathway by orthology. The organism may not use every step.
Class: Metabolism > Glycan biosynthesis and metabolism

[KDO2-lipid A biosynthesis, Raetz pathway, LpxL-LpxM type (module M00060, partly present)]
Step 1: UDP-N-acetyl-alpha-D-glucosamine => UDP-3-O-(3-hydroxytetradecanoyl)-N-acetylglucosamine. (3R)-3-Hydroxytetradecanoyl-[acyl-carrier protein] + UDP-N-acetyl-alpha-D-glucosamine <=> Acyl-carrier protein + UDP-3-O-(3-hydroxytetradecanoyl)-N-acetylglucosamine (R04567, EC 2.3.1.129). Catalysed by UDP-N-acetylglucosamine acyltransferase: Bcep18194_A5317.
Step 2: UDP-3-O-(3-hydroxytetradecanoyl)-N-acetylglucosamine => UDP-3-O-(3-hydroxytetradecanoyl)-D-glucosamine. UDP-3-O-(3-hydroxytetradecanoyl)-N-acetylglucosamine + H2O <=> UDP-3-O-(3-hydroxytetradecanoyl)-D-glucosamine + Acetate (R04587, EC 3.5.1.108). Catalysed by UDP-3-O-[3-hydroxymyristoyl] N-acetylglucosamine deacetylase: Bcep18194_A3874, Bcep18194_A3652.
Step 3: UDP-3-O-(3-hydroxytetradecanoyl)-D-glucosamine => UDP-2,3-bis(3-hydroxytetradecanoyl)glucosamine. UDP-3-O-(3-hydroxytetradecanoyl)-D-glucosamine + (3R)-3-Hydroxytetradecanoyl-[acyl-carrier protein] <=> UDP-2,3-bis(3-hydroxytetradecanoyl)glucosamine + Acyl-carrier protein (R04550, EC 2.3.1.191). Catalysed by UDP-3-O-[3-hydroxymyristoyl] glucosamine N-acyltransferase: Bcep18194_A5319.
Step 4: UDP-2,3-bis(3-hydroxytetradecanoyl)glucosamine => Lipid X. UDP-2,3-bis(3-hydroxytetradecanoyl)glucosamine + H2O <=> UMP + Lipid X (R04549, EC 3.6.1.54). Catalysed by UDP-2,3-diacylglucosamine hydrolase: Bcep18194_A5388.
Step 5: UDP-2,3-bis(3-hydroxytetradecanoyl)glucosamine + Lipid X => Lipid A disaccharide. UDP-2,3-bis(3-hydroxytetradecanoyl)glucosamine + Lipid X <=> UDP + Lipid A disaccharide (R04606, EC 2.4.1.182). Catalysed by lipid-A-disaccharide synthase: Bcep18194_A5316.
Step 6: Lipid A disaccharide => 2,3,2'3'-Tetrakis(3-hydroxytetradecanoyl)-D-glucosaminyl-1,6-beta-D-glucosamine 1,4'-bisphosphate. ATP + Lipid A disaccharide <=> ADP + 2,3,2'3'-Tetrakis(3-hydroxytetradecanoyl)-D-glucosaminyl-1,6-beta-D-glucosamine 1,4'-bisphosphate (R04657, EC 2.7.1.130). Catalysed by tetraacyldisaccharide 4'-kinase: Bcep18194_A5876.
Step 7: 2,3,2'3'-Tetrakis(3-hydroxytetradecanoyl)-D-glucosaminyl-1,6-beta-D-glucosamine 1,4'-bisphosphate => 3-Deoxy-D-manno-octulosonyl-lipid IV(A). 2,3,2'3'-Tetrakis(3-hydroxytetradecanoyl)-D-glucosaminyl-1,6-beta-D-glucosamine 1,4'-bisphosphate + CMP-3-deoxy-D-manno-octulosonate <=> 3-Deoxy-D-manno-octulosonyl-lipid IV(A) + CMP (R04658, EC 2.4.99.12). Catalysed by 3-deoxy-D-manno-octulosonic-acid transferase: Bcep18194_A4002.
Step 8: 3-Deoxy-D-manno-octulosonyl-lipid IV(A) => KDO2-lipid IVA. 3-Deoxy-D-manno-octulosonyl-lipid IV(A) + CMP-3-deoxy-D-manno-octulosonate <=> KDO2-lipid IVA + CMP (R05074, EC 2.4.99.13). Catalysed by 3-deoxy-D-manno-octulosonic-acid transferase: Bcep18194_A4002.
Step 9: KDO2-lipid IVA => Lauroyl-KDO2-lipid IV(A). Dodecanoyl-[acyl-carrier protein] + KDO2-lipid IVA <=> Lauroyl-KDO2-lipid IV(A) + Acyl-carrier protein (R05146, EC 2.3.1.241). Catalysed by Kdo2-lipid IVA lauroyltransferase/acyltransferase: Bcep18194_A6432.
Step 10: Lauroyl-KDO2-lipid IV(A) => KDO2-lipid A. Reaction R05075. No gene is listed for this step.

[Further reactions]
- Lipid IVB => Deacyl-lipid IVB. Lipid IVB + H2O <=> Deacyl-lipid IVB + (R)-3-Hydroxymyristic acid (R12198, EC 3.1.1.-). Catalysed by lipid A 3-O-deacylase: Bcep18194_A6144.
- 2,3,2'3'-Tetrakis(3-hydroxytetradecanoyl)-D-glucosaminyl-1,6-beta-D-glucosamine 1,4'-bisphosphate => Deacyl-lipid IVA. 2,3,2'3'-Tetrakis(3-hydroxytetradecanoyl)-D-glucosaminyl-1,6-beta-D-glucosamine 1,4'-bisphosphate + H2O <=> Deacyl-lipid IVA + (R)-3-Hydroxymyristic acid (R12199, EC 3.1.1.-). Catalysed by lipid A 3-O-deacylase: Bcep18194_A6144.
- D-Arabinose 5-phosphate => 3-Deoxy-D-manno-octulosonate 8-phosphate. 3-Deoxy-D-manno-octulosonate 8-phosphate + Orthophosphate <=> Phosphoenolpyruvate + D-Arabinose 5-phosphate + H2O (R03254, EC 2.5.1.55). Catalysed by 2-dehydro-3-deoxyphosphooctonate aldolase (KDO 8-P synthase): Bcep18194_C7392, Bcep18194_A5414.
- 3-Deoxy-D-manno-octulosonate 8-phosphate => 3-Deoxy-D-manno-octulosonate. 3-Deoxy-D-manno-octulosonate 8-phosphate + H2O <=> 3-Deoxy-D-manno-octulosonate + Orthophosphate (R03350, EC 3.1.3.45). Catalysed by 3-deoxy-D-manno-octulosonate 8-phosphate phosphatase (KDO 8-P phosphatase): Bcep18194_C7391, Bcep18194_A6117.
- 3-Deoxy-D-manno-octulosonate => CMP-3-deoxy-D-manno-octulosonate. CTP + 3-Deoxy-D-manno-octulosonate <=> Diphosphate + CMP-3-deoxy-D-manno-octulosonate (R03351, EC 2.7.7.38). Catalysed by 3-deoxy-manno-octulosonate cytidylyltransferase (CMP-KDO synthetase): Bcep18194_C7390, Bcep18194_A5878.
- Sedoheptulose 7-phosphate <=> D-glycero-beta-D-manno-Heptose 7-phosphate (R05645, EC 5.3.1.28). Catalysed by D-sedoheptulose 7-phosphate isomerase: Bcep18194_A3392.
- D-glycero-beta-D-manno-Heptose 7-phosphate => D-glycero-beta-D-manno-Heptose 1,7-bisphosphate. ATP + D-glycero-beta-D-manno-Heptose 7-phosphate <=> ADP + D-glycero-beta-D-manno-Heptose 1,7-bisphosphate (R05646, EC 2.7.1.167). Catalysed by D-glycero-beta-D-manno-heptose-7-phosphate kinase: Bcep18194_A4165.
- D-glycero-beta-D-manno-Heptose 1,7-bisphosphate => D-glycero-beta-D-manno-Heptose 1-phosphate. D-glycero-beta-D-manno-Heptose 1,7-bisphosphate + H2O <=> D-glycero-beta-D-manno-Heptose 1-phosphate + Orthophosphate (R05647, EC 3.1.3.82). Catalysed by D-glycero-D-manno-heptose 1,7-bisphosphate phosphatase: Bcep18194_A6030.
- D-glycero-beta-D-manno-Heptose 1-phosphate => ADP-D-glycero-beta-D-manno-heptose. ATP + D-glycero-beta-D-manno-Heptose 1-phosphate <=> Diphosphate + ADP-D-glycero-beta-D-manno-heptose (R05644, EC 2.7.7.70). Catalysed by D-glycero-beta-D-manno-heptose 1-phosphate adenylyltransferase: Bcep18194_A6250.
- ADP-D-glycero-beta-D-manno-heptose <=> ADP-L-glycero-beta-D-manno-heptose (R05176, EC 5.1.3.20). Catalysed by ADP-L-glycero-D-manno-heptose 6-epimerase: Bcep18194_A4166.
- Sedoheptulose 7-phosphate <=> D-glycero-alpha-D-manno-Heptose 7-phosphate (R09769, EC 5.3.1.28). Catalysed by D-sedoheptulose 7-phosphate isomerase: Bcep18194_A3392.
- D-glycero-alpha-D-manno-Heptose 1,7-bisphosphate => D-glycero-alpha-D-manno-Heptose 1-phosphate. D-glycero-alpha-D-manno-Heptose 1,7-bisphosphate + H2O <=> D-glycero-alpha-D-manno-Heptose 1-phosphate + Orthophosphate (R09771, EC 3.1.3.83). Catalysed by D-glycero-D-manno-heptose 1,7-bisphosphate phosphatase: Bcep18194_A6030.
- Octadecanoyl-[acyl-carrier protein] + H. pylori KDO2-lipid IVA <=> Stearoyl-KDO2-lipid IVA + Acyl-carrier protein (R12193, EC 2.3.1.-). Catalysed by Kdo2-lipid IVA lauroyltransferase/acyltransferase: Bcep18194_A6432.
- D-Arabinose 5-phosphate <=> D-Ribulose 5-phosphate (R01530, EC 5.3.1.13). Catalysed by arabinose-5-phosphate isomerase: Bcep18194_C7389, Bcep18194_A6116.
- 3-Deoxy-D-manno-octulosonyl-lipid IV(A) + CMP-3-deoxy-D-manno-octulosonate <=> Di[3-deoxy-D-manno-octulosonyl]-lipid IV(A) + CMP (R06285, EC 2.4.99.13). Catalysed by 3-deoxy-D-manno-octulosonic-acid transferase: Bcep18194_A4002.

[Other genes on the map]
- Bcep18194_A4000: Lipopolysaccharide heptosyltransferase I [K02841; EC 2.4.99.23]
- Bcep18194_A4092: Lipopolysaccharide heptosyltransferase I [K02841; EC 2.4.99.23]
- Bcep18194_A5964: Lipopolysaccharide heptosyltransferase II [K02843; EC 2.4.99.24]
- Bcep18194_A5653: Glycosyl transferase, family 9 [K02849; EC 2.4.99.25]
- Bcep18194_A5652: O-antigen polymerase [K02847; EC 2.4.99.26]
